Organism: Nocardia aurantiaca. Proteins placed by automatic annotation (unreviewed entries).

Sub-pathway: D-alanine from L-alanine
Step 1 of 1: alanine racemase (EC 5.1.1.1). Genes: GLP40_02400 (A0A6I3KVW2)
  L-alanine = D-alanine [RHEA:20249]

Pathway: D-alanine biosynthesis (amino-acid biosynthesis) in Nocardia aurantiaca.
